Pentose and glucuronate interconversions - Arcobacter ellisii
KEGG pathway aell00040
Organism: Arcobacter ellisii (Prokaryotes > Bacteria > Campylobacterota > Arcobacter)
Derived from the reference map by orthology, which does not show that the pathway is active here.
Class: Metabolism > Carbohydrate metabolism

Reactions
- D-Glucose 1-phosphate => UDP-glucose. UTP + D-Glucose 1-phosphate <=> Diphosphate + UDP-glucose (R00289, EC 2.7.7.9). Catalysed by UTP--glucose-1-phosphate uridylyltransferase: galU (AELL_0974).
- 4-Deoxy-L-threo-hex-4-enopyranuronate <=> 5-Dehydro-4-deoxy-D-glucuronate (R13196, EC 4.2.99.25). Catalysed by unsaturated pyranuronate lyase: AELL_1632.
- D-Ribulose 5-phosphate <=> D-Xylulose 5-phosphate (R01529, EC 5.1.3.1). Catalysed by ribulose-phosphate 3-epimerase: rpe (AELL_0996).
- D-Ribulose 1-phosphate <=> Glycerone phosphate + Glycolaldehyde (R12696, EC 4.1.2.17). Catalysed by L-fuculose-phosphate aldolase: AELL_1264.
